Tetrahydrofolate biosynthesis in Paenalkalicoccus suaedae

Class: Cofactor biosynthesis. Proteins placed by automatic annotation (unreviewed entries).

Sub-pathway: 2-amino-4-hydroxy-6-hydroxymethyl-7,8-dihydropteridine diphosphate from 7,8-dihydroneopterin triphosphate
Step 3 of 4: dihydroneopterin aldolase (EC 4.1.2.25). Genes: folB (FLK61_22935, A0A859FBQ8)
  7,8-dihydroneopterin = 6-hydroxymethyl-7,8-dihydropterin + glycolaldehyde [RHEA:10540]
Step 4 of 4: 2-amino-4-hydroxy-6-hydroxymethyldihydropteridine diphosphokinase (EC 2.7.6.3). Genes: folK (FLK61_22940, A0A859F9W6)
  6-hydroxymethyl-7,8-dihydropterin + ATP = (7,8-dihydropterin-6-yl)methyl diphosphate + AMP + H(+) [RHEA:11412]

Sub-pathway: 7,8-dihydrofolate from 2-amino-4-hydroxy-6-hydroxymethyl-7,8-dihydropteridine diphosphate and 4-aminobenzoate
Step 1 of 2: dihydropteroate synthase (EC 2.5.1.15). Genes: folP (FLK61_22930, A0A859FBI4)
  (7,8-dihydropterin-6-yl)methyl diphosphate + 4-aminobenzoate = 7,8-dihydropteroate + diphosphate [RHEA:19949]

Sub-pathway: 5,6,7,8-tetrahydrofolate from 7,8-dihydrofolate
Step 1 of 1: dihydrofolate reductase (EC 1.5.1.3). Genes: FLK61_36770 (A0A859FH92)
  (6S)-5,6,7,8-tetrahydrofolate + NADP(+) = 7,8-dihydrofolate + NADPH + H(+) [RHEA:15009]
